Organism: Wallemia ichthyophaga EXF-994. Proteins placed by automatic annotation (unreviewed entries).

Sub-pathway: nicotinate D-ribonucleotide from nicotinate
Step 1 of 1: nicotinate phosphoribosyltransferase (EC 6.3.4.21). Genes: J056_000186 (R9ARH2)
  5-phospho-alpha-D-ribose 1-diphosphate + nicotinate + ATP + H2O = nicotinate beta-D-ribonucleotide + ADP + phosphate + diphosphate [RHEA:36163]

Sub-pathway: quinolinate from L-kynurenine
Step 1 of 3: kynurenine 3-monooxygenase (EC 1.14.13.9). Genes: BNA4 (J056_002691, R9AFU8)
  L-kynurenine + NADPH + O2 + H(+) = 3-hydroxy-L-kynurenine + NADP(+) + H2O [RHEA:20545]
Step 2 of 3: kynureninase (EC 3.7.1.3). Genes: BNA5 (J056_003138, R9AUA3)
  L-kynurenine + H2O = anthranilate + L-alanine + H(+) [RHEA:16813]
  3-hydroxy-L-kynurenine + H2O = 3-hydroxyanthranilate + L-alanine + H(+) [RHEA:25143]

Sub-pathway: nicotinate D-ribonucleotide from quinolinate
Step 1 of 1: nicotinate-nucleotide diphosphorylase (carboxylating) (EC 2.4.2.19). Genes: J056_001592 (R9AIB5)
  nicotinate beta-D-ribonucleotide + CO2 + diphosphate = quinolinate + 5-phospho-alpha-D-ribose 1-diphosphate + 2 H(+) [RHEA:12733]

Sub-pathway: deamido-NAD(+) from nicotinate D-ribonucleotide
Step 1 of 1: nicotinate-nucleotide adenylyltransferase (EC 2.7.7.18); nicotinamide-nucleotide adenylyltransferase (EC 2.7.7.1). Genes: J056_000600 (R9AFA5)
  nicotinate beta-D-ribonucleotide + ATP + H(+) = deamido-NAD(+) + diphosphate [RHEA:22860]
  beta-nicotinamide D-ribonucleotide + ATP + H(+) = diphosphate + NAD(+) [RHEA:21360]

Sub-pathway: NAD(+) from deamido-NAD(+) (L-Gln route)
Step 1 of 1: NAD(+) synthase (glutamine-hydrolyzing) (EC 6.3.5.1). Genes: J056_000839 (R9AJU6)
  deamido-NAD(+) + L-glutamine + ATP + H2O = L-glutamate + AMP + diphosphate + NAD(+) + H(+) [RHEA:24384]

Pathway: NAD(+) biosynthesis (cofactor biosynthesis) in Wallemia ichthyophaga EXF-994.
